MapMan bin: Protein biosynthesis > organelle machinery > plastidial ribosome > plastidial ribosome-associated proteins > ribosome biogenesis factor (CRASS)
Species: Oryza brachyantha
Database: MapMan bin assignment (PLAZA 5.0)
Identifier: 17.7.2.3.3
Parent bin: Protein biosynthesis > organelle machinery > plastidial ribosome > plastidial ribosome-associated proteins

Genes assigned to this bin (1):
- LOC102701174 (uncharacterized LOC102701174)
